One subsystem of ecModel_batch_curated (Yeast-Species-GEMs, ec_Zygosaccharomyces_rouxii_GEM), a genome-scale metabolic model of Zygosaccharomyces rouxii: 887 reactions and 34 genes (part 3 of 8).

268. TAG lipase (1-16:0, 2-16:1, 3-18:1), lipid particle (arm)
   triglyceride (1-16:0, 2-16:1, 3-18:1) + H2O -> pmet_r_3267  (lipid particle)
   Genes: C5DXZ7_ZYGRC or C5E0P4_ZYGRC or C5DSL5_ZYGRC

269. TAG lipase (1-16:0, 2-16:1, 3-18:1), lipid particle (No1)
   0.00015579 prot_C5DXZ7 [cytoplasm] + pmet_r_3267 [lipid particle] -> H+ [lipid particle] + oleate [lipid particle] + diglyceride (1-16:0, 2-16:1) [lipid particle]
   Genes: C5DXZ7_ZYGRC

270. TAG lipase (1-16:0, 2-16:1, 3-18:1), lipid particle (No2)
   0.00015579 prot_C5E0P4 [cytoplasm] + pmet_r_3267 [lipid particle] -> H+ [lipid particle] + oleate [lipid particle] + diglyceride (1-16:0, 2-16:1) [lipid particle]
   Genes: C5E0P4_ZYGRC

271. TAG lipase (1-16:0, 2-16:1, 3-18:1), lipid particle (No3)
   0.00015579 prot_C5DSL5 [cytoplasm] + pmet_r_3267 [lipid particle] -> H+ [lipid particle] + oleate [lipid particle] + diglyceride (1-16:0, 2-16:1) [lipid particle]
   Genes: C5DSL5_ZYGRC

272. TAG lipase (1-16:1, 2-16:1, 3-16:0), lipid particle (arm)
   triglyceride (1-16:1, 2-16:1, 3-16:0) + H2O -> pmet_r_3268  (lipid particle)
   Genes: C5DXZ7_ZYGRC or C5E0P4_ZYGRC or C5DSL5_ZYGRC

273. TAG lipase (1-16:1, 2-16:1, 3-16:0), lipid particle (No1)
   0.00015579 prot_C5DXZ7 [cytoplasm] + pmet_r_3268 [lipid particle] -> H+ [lipid particle] + palmitate [lipid particle] + diglyceride (1-16:1, 2-16:1) [lipid particle]
   Genes: C5DXZ7_ZYGRC

274. TAG lipase (1-16:1, 2-16:1, 3-16:0), lipid particle (No2)
   0.00015579 prot_C5E0P4 [cytoplasm] + pmet_r_3268 [lipid particle] -> H+ [lipid particle] + palmitate [lipid particle] + diglyceride (1-16:1, 2-16:1) [lipid particle]
   Genes: C5E0P4_ZYGRC

275. TAG lipase (1-16:1, 2-16:1, 3-16:0), lipid particle (No3)
   0.00015579 prot_C5DSL5 [cytoplasm] + pmet_r_3268 [lipid particle] -> H+ [lipid particle] + palmitate [lipid particle] + diglyceride (1-16:1, 2-16:1) [lipid particle]
   Genes: C5DSL5_ZYGRC

276. TAG lipase (1-16:1, 2-16:1, 3-16:1), lipid particle (arm)
   triglyceride (1-16:1, 2-16:1, 3-16:1) + H2O -> pmet_r_3269  (lipid particle)
   Genes: C5DXZ7_ZYGRC or C5E0P4_ZYGRC or C5DSL5_ZYGRC

277. TAG lipase (1-16:1, 2-16:1, 3-16:1), lipid particle (No1)
   0.00015579 prot_C5DXZ7 [cytoplasm] + pmet_r_3269 [lipid particle] -> H+ [lipid particle] + palmitoleate [lipid particle] + diglyceride (1-16:1, 2-16:1) [lipid particle]
   Genes: C5DXZ7_ZYGRC

278. TAG lipase (1-16:1, 2-16:1, 3-16:1), lipid particle (No2)
   0.00015579 prot_C5E0P4 [cytoplasm] + pmet_r_3269 [lipid particle] -> H+ [lipid particle] + palmitoleate [lipid particle] + diglyceride (1-16:1, 2-16:1) [lipid particle]
   Genes: C5E0P4_ZYGRC

279. TAG lipase (1-16:1, 2-16:1, 3-16:1), lipid particle (No3)
   0.00015579 prot_C5DSL5 [cytoplasm] + pmet_r_3269 [lipid particle] -> H+ [lipid particle] + palmitoleate [lipid particle] + diglyceride (1-16:1, 2-16:1) [lipid particle]
   Genes: C5DSL5_ZYGRC

280. TAG lipase (1-16:1, 2-16:1, 3-18:0), lipid particle (arm)
   triglyceride (1-16:1, 2-16:1, 3-18:0) + H2O -> pmet_r_3270  (lipid particle)
   Genes: C5DXZ7_ZYGRC or C5E0P4_ZYGRC or C5DSL5_ZYGRC

281. TAG lipase (1-16:1, 2-16:1, 3-18:0), lipid particle (No1)
   0.00015579 prot_C5DXZ7 [cytoplasm] + pmet_r_3270 [lipid particle] -> H+ [lipid particle] + stearate [lipid particle] + diglyceride (1-16:1, 2-16:1) [lipid particle]
   Genes: C5DXZ7_ZYGRC

282. TAG lipase (1-16:1, 2-16:1, 3-18:0), lipid particle (No2)
   0.00015579 prot_C5E0P4 [cytoplasm] + pmet_r_3270 [lipid particle] -> H+ [lipid particle] + stearate [lipid particle] + diglyceride (1-16:1, 2-16:1) [lipid particle]
   Genes: C5E0P4_ZYGRC

283. TAG lipase (1-16:1, 2-16:1, 3-18:0), lipid particle (No3)
   0.00015579 prot_C5DSL5 [cytoplasm] + pmet_r_3270 [lipid particle] -> H+ [lipid particle] + stearate [lipid particle] + diglyceride (1-16:1, 2-16:1) [lipid particle]
   Genes: C5DSL5_ZYGRC

284. TAG lipase (1-16:1, 2-16:1, 3-18:1), lipid particle (arm)
   triglyceride (1-16:1, 2-16:1, 3-18:1) + H2O -> pmet_r_3271  (lipid particle)
   Genes: C5DXZ7_ZYGRC or C5E0P4_ZYGRC or C5DSL5_ZYGRC

285. TAG lipase (1-16:1, 2-16:1, 3-18:1), lipid particle (No1)
   0.00015579 prot_C5DXZ7 [cytoplasm] + pmet_r_3271 [lipid particle] -> H+ [lipid particle] + oleate [lipid particle] + diglyceride (1-16:1, 2-16:1) [lipid particle]
   Genes: C5DXZ7_ZYGRC

286. TAG lipase (1-16:1, 2-16:1, 3-18:1), lipid particle (No2)
   0.00015579 prot_C5E0P4 [cytoplasm] + pmet_r_3271 [lipid particle] -> H+ [lipid particle] + oleate [lipid particle] + diglyceride (1-16:1, 2-16:1) [lipid particle]
   Genes: C5E0P4_ZYGRC

287. TAG lipase (1-16:1, 2-16:1, 3-18:1), lipid particle (No3)
   0.00015579 prot_C5DSL5 [cytoplasm] + pmet_r_3271 [lipid particle] -> H+ [lipid particle] + oleate [lipid particle] + diglyceride (1-16:1, 2-16:1) [lipid particle]
   Genes: C5DSL5_ZYGRC

288. TAG lipase (1-18:0, 2-16:1, 3-16:0), lipid particle (arm)
   triglyceride (1-18:0, 2-16:1, 3-16:0) + H2O -> pmet_r_3272  (lipid particle)
   Genes: C5DXZ7_ZYGRC or C5E0P4_ZYGRC or C5DSL5_ZYGRC

289. TAG lipase (1-18:0, 2-16:1, 3-16:0), lipid particle (No1)
   0.00015579 prot_C5DXZ7 [cytoplasm] + pmet_r_3272 [lipid particle] -> H+ [lipid particle] + palmitate [lipid particle] + diglyceride (1-18:0, 2-16:1) [lipid particle]
   Genes: C5DXZ7_ZYGRC

290. TAG lipase (1-18:0, 2-16:1, 3-16:0), lipid particle (No2)
   0.00015579 prot_C5E0P4 [cytoplasm] + pmet_r_3272 [lipid particle] -> H+ [lipid particle] + palmitate [lipid particle] + diglyceride (1-18:0, 2-16:1) [lipid particle]
   Genes: C5E0P4_ZYGRC

291. TAG lipase (1-18:0, 2-16:1, 3-16:0), lipid particle (No3)
   0.00015579 prot_C5DSL5 [cytoplasm] + pmet_r_3272 [lipid particle] -> H+ [lipid particle] + palmitate [lipid particle] + diglyceride (1-18:0, 2-16:1) [lipid particle]
   Genes: C5DSL5_ZYGRC

292. TAG lipase (1-18:0, 2-16:1, 3-16:1), lipid particle (arm)
   triglyceride (1-18:0, 2-16:1, 3-16:1) + H2O -> pmet_r_3273  (lipid particle)
   Genes: C5DXZ7_ZYGRC or C5E0P4_ZYGRC or C5DSL5_ZYGRC

293. TAG lipase (1-18:0, 2-16:1, 3-16:1), lipid particle (No1)
   0.00015579 prot_C5DXZ7 [cytoplasm] + pmet_r_3273 [lipid particle] -> H+ [lipid particle] + palmitoleate [lipid particle] + diglyceride (1-18:0, 2-16:1) [lipid particle]
   Genes: C5DXZ7_ZYGRC

294. TAG lipase (1-18:0, 2-16:1, 3-16:1), lipid particle (No2)
   0.00015579 prot_C5E0P4 [cytoplasm] + pmet_r_3273 [lipid particle] -> H+ [lipid particle] + palmitoleate [lipid particle] + diglyceride (1-18:0, 2-16:1) [lipid particle]
   Genes: C5E0P4_ZYGRC

295. TAG lipase (1-18:0, 2-16:1, 3-16:1), lipid particle (No3)
   0.00015579 prot_C5DSL5 [cytoplasm] + pmet_r_3273 [lipid particle] -> H+ [lipid particle] + palmitoleate [lipid particle] + diglyceride (1-18:0, 2-16:1) [lipid particle]
   Genes: C5DSL5_ZYGRC

296. TAG lipase (1-18:0, 2-16:1, 3-18:0), lipid particle (arm)
   triglyceride (1-18:0, 2-16:1, 3-18:0) + H2O -> pmet_r_3274  (lipid particle)
   Genes: C5DXZ7_ZYGRC or C5E0P4_ZYGRC or C5DSL5_ZYGRC

297. TAG lipase (1-18:0, 2-16:1, 3-18:0), lipid particle (No1)
   0.00015579 prot_C5DXZ7 [cytoplasm] + pmet_r_3274 [lipid particle] -> H+ [lipid particle] + stearate [lipid particle] + diglyceride (1-18:0, 2-16:1) [lipid particle]
   Genes: C5DXZ7_ZYGRC

298. TAG lipase (1-18:0, 2-16:1, 3-18:0), lipid particle (No2)
   0.00015579 prot_C5E0P4 [cytoplasm] + pmet_r_3274 [lipid particle] -> H+ [lipid particle] + stearate [lipid particle] + diglyceride (1-18:0, 2-16:1) [lipid particle]
   Genes: C5E0P4_ZYGRC

299. TAG lipase (1-18:0, 2-16:1, 3-18:0), lipid particle (No3)
   0.00015579 prot_C5DSL5 [cytoplasm] + pmet_r_3274 [lipid particle] -> H+ [lipid particle] + stearate [lipid particle] + diglyceride (1-18:0, 2-16:1) [lipid particle]
   Genes: C5DSL5_ZYGRC

300. TAG lipase (1-18:0, 2-16:1, 3-18:1), lipid particle (arm)
   triglyceride (1-18:0, 2-16:1, 3-18:1) + H2O -> pmet_r_3275  (lipid particle)
   Genes: C5DXZ7_ZYGRC or C5E0P4_ZYGRC or C5DSL5_ZYGRC

301. TAG lipase (1-18:0, 2-16:1, 3-18:1), lipid particle (No1)
   0.00015579 prot_C5DXZ7 [cytoplasm] + pmet_r_3275 [lipid particle] -> H+ [lipid particle] + oleate [lipid particle] + diglyceride (1-18:0, 2-16:1) [lipid particle]
   Genes: C5DXZ7_ZYGRC

302. TAG lipase (1-18:0, 2-16:1, 3-18:1), lipid particle (No2)
   0.00015579 prot_C5E0P4 [cytoplasm] + pmet_r_3275 [lipid particle] -> H+ [lipid particle] + oleate [lipid particle] + diglyceride (1-18:0, 2-16:1) [lipid particle]
   Genes: C5E0P4_ZYGRC

303. TAG lipase (1-18:0, 2-16:1, 3-18:1), lipid particle (No3)
   0.00015579 prot_C5DSL5 [cytoplasm] + pmet_r_3275 [lipid particle] -> H+ [lipid particle] + oleate [lipid particle] + diglyceride (1-18:0, 2-16:1) [lipid particle]
   Genes: C5DSL5_ZYGRC

304. TAG lipase (1-18:1, 2-16:1, 3-16:0), lipid particle (arm)
   triglyceride (1-18:1, 2-16:1, 3-16:0) + H2O -> pmet_r_3276  (lipid particle)
   Genes: C5DXZ7_ZYGRC or C5E0P4_ZYGRC or C5DSL5_ZYGRC

305. TAG lipase (1-18:1, 2-16:1, 3-16:0), lipid particle (No1)
   0.00015579 prot_C5DXZ7 [cytoplasm] + pmet_r_3276 [lipid particle] -> H+ [lipid particle] + palmitate [lipid particle] + diglyceride (1-18:1, 2-16:1) [lipid particle]
   Genes: C5DXZ7_ZYGRC

306. TAG lipase (1-18:1, 2-16:1, 3-16:0), lipid particle (No2)
   0.00015579 prot_C5E0P4 [cytoplasm] + pmet_r_3276 [lipid particle] -> H+ [lipid particle] + palmitate [lipid particle] + diglyceride (1-18:1, 2-16:1) [lipid particle]
   Genes: C5E0P4_ZYGRC

307. TAG lipase (1-18:1, 2-16:1, 3-16:0), lipid particle (No3)
   0.00015579 prot_C5DSL5 [cytoplasm] + pmet_r_3276 [lipid particle] -> H+ [lipid particle] + palmitate [lipid particle] + diglyceride (1-18:1, 2-16:1) [lipid particle]
   Genes: C5DSL5_ZYGRC

308. TAG lipase (1-18:1, 2-16:1, 3-16:1), lipid particle (arm)
   triglyceride (1-18:1, 2-16:1, 3-16:1) + H2O -> pmet_r_3277  (lipid particle)
   Genes: C5DXZ7_ZYGRC or C5E0P4_ZYGRC or C5DSL5_ZYGRC

309. TAG lipase (1-18:1, 2-16:1, 3-16:1), lipid particle (No1)
   0.00015579 prot_C5DXZ7 [cytoplasm] + pmet_r_3277 [lipid particle] -> H+ [lipid particle] + palmitoleate [lipid particle] + diglyceride (1-18:1, 2-16:1) [lipid particle]
   Genes: C5DXZ7_ZYGRC

310. TAG lipase (1-18:1, 2-16:1, 3-16:1), lipid particle (No2)
   0.00015579 prot_C5E0P4 [cytoplasm] + pmet_r_3277 [lipid particle] -> H+ [lipid particle] + palmitoleate [lipid particle] + diglyceride (1-18:1, 2-16:1) [lipid particle]
   Genes: C5E0P4_ZYGRC

311. TAG lipase (1-18:1, 2-16:1, 3-16:1), lipid particle (No3)
   0.00015579 prot_C5DSL5 [cytoplasm] + pmet_r_3277 [lipid particle] -> H+ [lipid particle] + palmitoleate [lipid particle] + diglyceride (1-18:1, 2-16:1) [lipid particle]
   Genes: C5DSL5_ZYGRC

312. TAG lipase (1-18:1, 2-16:1, 3-18:0), lipid particle (arm)
   triglyceride (1-18:1, 2-16:1, 3-18:0) + H2O -> pmet_r_3278  (lipid particle)
   Genes: C5DXZ7_ZYGRC or C5E0P4_ZYGRC or C5DSL5_ZYGRC

313. TAG lipase (1-18:1, 2-16:1, 3-18:0), lipid particle (No1)
   0.00015579 prot_C5DXZ7 [cytoplasm] + pmet_r_3278 [lipid particle] -> H+ [lipid particle] + stearate [lipid particle] + diglyceride (1-18:1, 2-16:1) [lipid particle]
   Genes: C5DXZ7_ZYGRC

314. TAG lipase (1-18:1, 2-16:1, 3-18:0), lipid particle (No2)
   0.00015579 prot_C5E0P4 [cytoplasm] + pmet_r_3278 [lipid particle] -> H+ [lipid particle] + stearate [lipid particle] + diglyceride (1-18:1, 2-16:1) [lipid particle]
   Genes: C5E0P4_ZYGRC

315. TAG lipase (1-18:1, 2-16:1, 3-18:0), lipid particle (No3)
   0.00015579 prot_C5DSL5 [cytoplasm] + pmet_r_3278 [lipid particle] -> H+ [lipid particle] + stearate [lipid particle] + diglyceride (1-18:1, 2-16:1) [lipid particle]
   Genes: C5DSL5_ZYGRC

316. TAG lipase (1-18:1, 2-16:1, 3-18:1), lipid particle (arm)
   triglyceride (1-18:1, 2-16:1, 3-18:1) + H2O -> pmet_r_3279  (lipid particle)
   Genes: C5DXZ7_ZYGRC or C5E0P4_ZYGRC or C5DSL5_ZYGRC

317. TAG lipase (1-18:1, 2-16:1, 3-18:1), lipid particle (No1)
   0.00015579 prot_C5DXZ7 [cytoplasm] + pmet_r_3279 [lipid particle] -> H+ [lipid particle] + oleate [lipid particle] + diglyceride (1-18:1, 2-16:1) [lipid particle]
   Genes: C5DXZ7_ZYGRC

318. TAG lipase (1-18:1, 2-16:1, 3-18:1), lipid particle (No2)
   0.00015579 prot_C5E0P4 [cytoplasm] + pmet_r_3279 [lipid particle] -> H+ [lipid particle] + oleate [lipid particle] + diglyceride (1-18:1, 2-16:1) [lipid particle]
   Genes: C5E0P4_ZYGRC

319. TAG lipase (1-18:1, 2-16:1, 3-18:1), lipid particle (No3)
   0.00015579 prot_C5DSL5 [cytoplasm] + pmet_r_3279 [lipid particle] -> H+ [lipid particle] + oleate [lipid particle] + diglyceride (1-18:1, 2-16:1) [lipid particle]
   Genes: C5DSL5_ZYGRC

320. TAG lipase (1-16:0, 2-18:1, 3-16:0), lipid particle (arm)
   triglyceride (1-16:0, 2-18:1, 3-16:0) + H2O -> pmet_r_3280  (lipid particle)
   Genes: C5DXZ7_ZYGRC or C5E0P4_ZYGRC or C5DSL5_ZYGRC

321. TAG lipase (1-16:0, 2-18:1, 3-16:0), lipid particle (No1)
   0.00015579 prot_C5DXZ7 [cytoplasm] + pmet_r_3280 [lipid particle] -> H+ [lipid particle] + palmitate [lipid particle] + diglyceride (1-16:0, 2-18:1) [lipid particle]
   Genes: C5DXZ7_ZYGRC

322. TAG lipase (1-16:0, 2-18:1, 3-16:0), lipid particle (No2)
   0.00015579 prot_C5E0P4 [cytoplasm] + pmet_r_3280 [lipid particle] -> H+ [lipid particle] + palmitate [lipid particle] + diglyceride (1-16:0, 2-18:1) [lipid particle]
   Genes: C5E0P4_ZYGRC

323. TAG lipase (1-16:0, 2-18:1, 3-16:0), lipid particle (No3)
   0.00015579 prot_C5DSL5 [cytoplasm] + pmet_r_3280 [lipid particle] -> H+ [lipid particle] + palmitate [lipid particle] + diglyceride (1-16:0, 2-18:1) [lipid particle]
   Genes: C5DSL5_ZYGRC

324. TAG lipase (1-16:0, 2-18:1, 3-16:1), lipid particle (arm)
   triglyceride (1-16:0, 2-18:1, 3-16:1) + H2O -> pmet_r_3281  (lipid particle)
   Genes: C5DXZ7_ZYGRC or C5E0P4_ZYGRC or C5DSL5_ZYGRC

325. TAG lipase (1-16:0, 2-18:1, 3-16:1), lipid particle (No1)
   0.00015579 prot_C5DXZ7 [cytoplasm] + pmet_r_3281 [lipid particle] -> H+ [lipid particle] + palmitoleate [lipid particle] + diglyceride (1-16:0, 2-18:1) [lipid particle]
   Genes: C5DXZ7_ZYGRC

326. TAG lipase (1-16:0, 2-18:1, 3-16:1), lipid particle (No2)
   0.00015579 prot_C5E0P4 [cytoplasm] + pmet_r_3281 [lipid particle] -> H+ [lipid particle] + palmitoleate [lipid particle] + diglyceride (1-16:0, 2-18:1) [lipid particle]
   Genes: C5E0P4_ZYGRC

327. TAG lipase (1-16:0, 2-18:1, 3-16:1), lipid particle (No3)
   0.00015579 prot_C5DSL5 [cytoplasm] + pmet_r_3281 [lipid particle] -> H+ [lipid particle] + palmitoleate [lipid particle] + diglyceride (1-16:0, 2-18:1) [lipid particle]
   Genes: C5DSL5_ZYGRC

328. TAG lipase (1-16:0, 2-18:1, 3-18:0), lipid particle (arm)
   triglyceride (1-16:0, 2-18:1, 3-18:0) + H2O -> pmet_r_3282  (lipid particle)
   Genes: C5DXZ7_ZYGRC or C5E0P4_ZYGRC or C5DSL5_ZYGRC

329. TAG lipase (1-16:0, 2-18:1, 3-18:0), lipid particle (No1)
   0.00015579 prot_C5DXZ7 [cytoplasm] + pmet_r_3282 [lipid particle] -> H+ [lipid particle] + stearate [lipid particle] + diglyceride (1-16:0, 2-18:1) [lipid particle]
   Genes: C5DXZ7_ZYGRC

330. TAG lipase (1-16:0, 2-18:1, 3-18:0), lipid particle (No2)
   0.00015579 prot_C5E0P4 [cytoplasm] + pmet_r_3282 [lipid particle] -> H+ [lipid particle] + stearate [lipid particle] + diglyceride (1-16:0, 2-18:1) [lipid particle]
   Genes: C5E0P4_ZYGRC

331. TAG lipase (1-16:0, 2-18:1, 3-18:0), lipid particle (No3)
   0.00015579 prot_C5DSL5 [cytoplasm] + pmet_r_3282 [lipid particle] -> H+ [lipid particle] + stearate [lipid particle] + diglyceride (1-16:0, 2-18:1) [lipid particle]
   Genes: C5DSL5_ZYGRC

332. TAG lipase (1-16:0, 2-18:1, 3-18:1), lipid particle (arm)
   triglyceride (1-16:0, 2-18:1, 3-18:1) + H2O -> pmet_r_3283  (lipid particle)
   Genes: C5DXZ7_ZYGRC or C5E0P4_ZYGRC or C5DSL5_ZYGRC

333. TAG lipase (1-16:0, 2-18:1, 3-18:1), lipid particle (No1)
   0.00015579 prot_C5DXZ7 [cytoplasm] + pmet_r_3283 [lipid particle] -> H+ [lipid particle] + oleate [lipid particle] + diglyceride (1-16:0, 2-18:1) [lipid particle]
   Genes: C5DXZ7_ZYGRC

334. TAG lipase (1-16:0, 2-18:1, 3-18:1), lipid particle (No2)
   0.00015579 prot_C5E0P4 [cytoplasm] + pmet_r_3283 [lipid particle] -> H+ [lipid particle] + oleate [lipid particle] + diglyceride (1-16:0, 2-18:1) [lipid particle]
   Genes: C5E0P4_ZYGRC

335. TAG lipase (1-16:0, 2-18:1, 3-18:1), lipid particle (No3)
   0.00015579 prot_C5DSL5 [cytoplasm] + pmet_r_3283 [lipid particle] -> H+ [lipid particle] + oleate [lipid particle] + diglyceride (1-16:0, 2-18:1) [lipid particle]
   Genes: C5DSL5_ZYGRC

336. TAG lipase (1-16:1, 2-18:1, 3-16:0), lipid particle (arm)
   triglyceride (1-16:1, 2-18:1, 3-16:0) + H2O -> pmet_r_3284  (lipid particle)
   Genes: C5DXZ7_ZYGRC or C5E0P4_ZYGRC or C5DSL5_ZYGRC

337. TAG lipase (1-16:1, 2-18:1, 3-16:0), lipid particle (No1)
   0.00015579 prot_C5DXZ7 [cytoplasm] + pmet_r_3284 [lipid particle] -> H+ [lipid particle] + palmitate [lipid particle] + diglyceride (1-16:1, 2-18:1) [lipid particle]
   Genes: C5DXZ7_ZYGRC

338. TAG lipase (1-16:1, 2-18:1, 3-16:0), lipid particle (No2)
   0.00015579 prot_C5E0P4 [cytoplasm] + pmet_r_3284 [lipid particle] -> H+ [lipid particle] + palmitate [lipid particle] + diglyceride (1-16:1, 2-18:1) [lipid particle]
   Genes: C5E0P4_ZYGRC

339. TAG lipase (1-16:1, 2-18:1, 3-16:0), lipid particle (No3)
   0.00015579 prot_C5DSL5 [cytoplasm] + pmet_r_3284 [lipid particle] -> H+ [lipid particle] + palmitate [lipid particle] + diglyceride (1-16:1, 2-18:1) [lipid particle]
   Genes: C5DSL5_ZYGRC

340. TAG lipase (1-16:1, 2-18:1, 3-16:1), lipid particle (arm)
   triglyceride (1-16:1, 2-18:1, 3-16:1) + H2O -> pmet_r_3285  (lipid particle)
   Genes: C5DXZ7_ZYGRC or C5E0P4_ZYGRC or C5DSL5_ZYGRC

341. TAG lipase (1-16:1, 2-18:1, 3-16:1), lipid particle (No1)
   0.00015579 prot_C5DXZ7 [cytoplasm] + pmet_r_3285 [lipid particle] -> H+ [lipid particle] + palmitoleate [lipid particle] + diglyceride (1-16:1, 2-18:1) [lipid particle]
   Genes: C5DXZ7_ZYGRC

342. TAG lipase (1-16:1, 2-18:1, 3-16:1), lipid particle (No2)
   0.00015579 prot_C5E0P4 [cytoplasm] + pmet_r_3285 [lipid particle] -> H+ [lipid particle] + palmitoleate [lipid particle] + diglyceride (1-16:1, 2-18:1) [lipid particle]
   Genes: C5E0P4_ZYGRC

343. TAG lipase (1-16:1, 2-18:1, 3-16:1), lipid particle (No3)
   0.00015579 prot_C5DSL5 [cytoplasm] + pmet_r_3285 [lipid particle] -> H+ [lipid particle] + palmitoleate [lipid particle] + diglyceride (1-16:1, 2-18:1) [lipid particle]
   Genes: C5DSL5_ZYGRC

344. TAG lipase (1-16:1, 2-18:1, 3-18:0), lipid particle (arm)
   triglyceride (1-16:1, 2-18:1, 3-18:0) + H2O -> pmet_r_3286  (lipid particle)
   Genes: C5DXZ7_ZYGRC or C5E0P4_ZYGRC or C5DSL5_ZYGRC

345. TAG lipase (1-16:1, 2-18:1, 3-18:0), lipid particle (No1)
   0.00015579 prot_C5DXZ7 [cytoplasm] + pmet_r_3286 [lipid particle] -> H+ [lipid particle] + stearate [lipid particle] + diglyceride (1-16:1, 2-18:1) [lipid particle]
   Genes: C5DXZ7_ZYGRC

346. TAG lipase (1-16:1, 2-18:1, 3-18:0), lipid particle (No2)
   0.00015579 prot_C5E0P4 [cytoplasm] + pmet_r_3286 [lipid particle] -> H+ [lipid particle] + stearate [lipid particle] + diglyceride (1-16:1, 2-18:1) [lipid particle]
   Genes: C5E0P4_ZYGRC

347. TAG lipase (1-16:1, 2-18:1, 3-18:0), lipid particle (No3)
   0.00015579 prot_C5DSL5 [cytoplasm] + pmet_r_3286 [lipid particle] -> H+ [lipid particle] + stearate [lipid particle] + diglyceride (1-16:1, 2-18:1) [lipid particle]
   Genes: C5DSL5_ZYGRC

348. TAG lipase (1-16:1, 2-18:1, 3-18:1), lipid particle (arm)
   triglyceride (1-16:1, 2-18:1, 3-18:1) + H2O -> pmet_r_3287  (lipid particle)
   Genes: C5DXZ7_ZYGRC or C5E0P4_ZYGRC or C5DSL5_ZYGRC

349. TAG lipase (1-16:1, 2-18:1, 3-18:1), lipid particle (No1)
   0.00015579 prot_C5DXZ7 [cytoplasm] + pmet_r_3287 [lipid particle] -> H+ [lipid particle] + oleate [lipid particle] + diglyceride (1-16:1, 2-18:1) [lipid particle]
   Genes: C5DXZ7_ZYGRC

350. TAG lipase (1-16:1, 2-18:1, 3-18:1), lipid particle (No2)
   0.00015579 prot_C5E0P4 [cytoplasm] + pmet_r_3287 [lipid particle] -> H+ [lipid particle] + oleate [lipid particle] + diglyceride (1-16:1, 2-18:1) [lipid particle]
   Genes: C5E0P4_ZYGRC

351. TAG lipase (1-16:1, 2-18:1, 3-18:1), lipid particle (No3)
   0.00015579 prot_C5DSL5 [cytoplasm] + pmet_r_3287 [lipid particle] -> H+ [lipid particle] + oleate [lipid particle] + diglyceride (1-16:1, 2-18:1) [lipid particle]
   Genes: C5DSL5_ZYGRC

352. TAG lipase (1-18:0, 2-18:1, 3-16:0), lipid particle (arm)
   triglyceride (1-18:0, 2-18:1, 3-16:0) + H2O -> pmet_r_3288  (lipid particle)
   Genes: C5DXZ7_ZYGRC or C5E0P4_ZYGRC or C5DSL5_ZYGRC

353. TAG lipase (1-18:0, 2-18:1, 3-16:0), lipid particle (No1)
   0.00015579 prot_C5DXZ7 [cytoplasm] + pmet_r_3288 [lipid particle] -> H+ [lipid particle] + palmitate [lipid particle] + diglyceride (1-18:0, 2-18:1) [lipid particle]
   Genes: C5DXZ7_ZYGRC

354. TAG lipase (1-18:0, 2-18:1, 3-16:0), lipid particle (No2)
   0.00015579 prot_C5E0P4 [cytoplasm] + pmet_r_3288 [lipid particle] -> H+ [lipid particle] + palmitate [lipid particle] + diglyceride (1-18:0, 2-18:1) [lipid particle]
   Genes: C5E0P4_ZYGRC

355. TAG lipase (1-18:0, 2-18:1, 3-16:0), lipid particle (No3)
   0.00015579 prot_C5DSL5 [cytoplasm] + pmet_r_3288 [lipid particle] -> H+ [lipid particle] + palmitate [lipid particle] + diglyceride (1-18:0, 2-18:1) [lipid particle]
   Genes: C5DSL5_ZYGRC

356. TAG lipase (1-18:0, 2-18:1, 3-16:1), lipid particle (arm)
   triglyceride (1-18:0, 2-18:1, 3-16:1) + H2O -> pmet_r_3289  (lipid particle)
   Genes: C5DXZ7_ZYGRC or C5E0P4_ZYGRC or C5DSL5_ZYGRC

357. TAG lipase (1-18:0, 2-18:1, 3-16:1), lipid particle (No1)
   0.00015579 prot_C5DXZ7 [cytoplasm] + pmet_r_3289 [lipid particle] -> H+ [lipid particle] + palmitoleate [lipid particle] + diglyceride (1-18:0, 2-18:1) [lipid particle]
   Genes: C5DXZ7_ZYGRC

358. TAG lipase (1-18:0, 2-18:1, 3-16:1), lipid particle (No2)
   0.00015579 prot_C5E0P4 [cytoplasm] + pmet_r_3289 [lipid particle] -> H+ [lipid particle] + palmitoleate [lipid particle] + diglyceride (1-18:0, 2-18:1) [lipid particle]
   Genes: C5E0P4_ZYGRC

359. TAG lipase (1-18:0, 2-18:1, 3-16:1), lipid particle (No3)
   0.00015579 prot_C5DSL5 [cytoplasm] + pmet_r_3289 [lipid particle] -> H+ [lipid particle] + palmitoleate [lipid particle] + diglyceride (1-18:0, 2-18:1) [lipid particle]
   Genes: C5DSL5_ZYGRC

360. TAG lipase (1-18:0, 2-18:1, 3-18:0), lipid particle (arm)
   triglyceride (1-18:0, 2-18:1, 3-18:0) + H2O -> pmet_r_3290  (lipid particle)
   Genes: C5DXZ7_ZYGRC or C5E0P4_ZYGRC or C5DSL5_ZYGRC

361. TAG lipase (1-18:0, 2-18:1, 3-18:0), lipid particle (No1)
   0.00015579 prot_C5DXZ7 [cytoplasm] + pmet_r_3290 [lipid particle] -> H+ [lipid particle] + stearate [lipid particle] + diglyceride (1-18:0, 2-18:1) [lipid particle]
   Genes: C5DXZ7_ZYGRC

362. TAG lipase (1-18:0, 2-18:1, 3-18:0), lipid particle (No2)
   0.00015579 prot_C5E0P4 [cytoplasm] + pmet_r_3290 [lipid particle] -> H+ [lipid particle] + stearate [lipid particle] + diglyceride (1-18:0, 2-18:1) [lipid particle]
   Genes: C5E0P4_ZYGRC

363. TAG lipase (1-18:0, 2-18:1, 3-18:0), lipid particle (No3)
   0.00015579 prot_C5DSL5 [cytoplasm] + pmet_r_3290 [lipid particle] -> H+ [lipid particle] + stearate [lipid particle] + diglyceride (1-18:0, 2-18:1) [lipid particle]
   Genes: C5DSL5_ZYGRC

364. TAG lipase (1-18:0, 2-18:1, 3-18:1), lipid particle (arm)
   triglyceride (1-18:0, 2-18:1, 3-18:1) + H2O -> pmet_r_3291  (lipid particle)
   Genes: C5DXZ7_ZYGRC or C5E0P4_ZYGRC or C5DSL5_ZYGRC

365. TAG lipase (1-18:0, 2-18:1, 3-18:1), lipid particle (No1)
   0.00015579 prot_C5DXZ7 [cytoplasm] + pmet_r_3291 [lipid particle] -> H+ [lipid particle] + oleate [lipid particle] + diglyceride (1-18:0, 2-18:1) [lipid particle]
   Genes: C5DXZ7_ZYGRC

366. TAG lipase (1-18:0, 2-18:1, 3-18:1), lipid particle (No2)
   0.00015579 prot_C5E0P4 [cytoplasm] + pmet_r_3291 [lipid particle] -> H+ [lipid particle] + oleate [lipid particle] + diglyceride (1-18:0, 2-18:1) [lipid particle]
   Genes: C5E0P4_ZYGRC

367. TAG lipase (1-18:0, 2-18:1, 3-18:1), lipid particle (No3)
   0.00015579 prot_C5DSL5 [cytoplasm] + pmet_r_3291 [lipid particle] -> H+ [lipid particle] + oleate [lipid particle] + diglyceride (1-18:0, 2-18:1) [lipid particle]
   Genes: C5DSL5_ZYGRC

368. TAG lipase (1-18:1, 2-18:1, 3-16:0), lipid particle (arm)
   triglyceride (1-18:1, 2-18:1, 3-16:0) + H2O -> pmet_r_3292  (lipid particle)
   Genes: C5DXZ7_ZYGRC or C5E0P4_ZYGRC or C5DSL5_ZYGRC

369. TAG lipase (1-18:1, 2-18:1, 3-16:0), lipid particle (No1)
   0.00015579 prot_C5DXZ7 [cytoplasm] + pmet_r_3292 [lipid particle] -> H+ [lipid particle] + palmitate [lipid particle] + diglyceride (1-18:1, 2-18:1) [lipid particle]
   Genes: C5DXZ7_ZYGRC

370. TAG lipase (1-18:1, 2-18:1, 3-16:0), lipid particle (No2)
   0.00015579 prot_C5E0P4 [cytoplasm] + pmet_r_3292 [lipid particle] -> H+ [lipid particle] + palmitate [lipid particle] + diglyceride (1-18:1, 2-18:1) [lipid particle]
   Genes: C5E0P4_ZYGRC

371. TAG lipase (1-18:1, 2-18:1, 3-16:0), lipid particle (No3)
   0.00015579 prot_C5DSL5 [cytoplasm] + pmet_r_3292 [lipid particle] -> H+ [lipid particle] + palmitate [lipid particle] + diglyceride (1-18:1, 2-18:1) [lipid particle]
   Genes: C5DSL5_ZYGRC

372. TAG lipase (1-18:1, 2-18:1, 3-16:1), lipid particle (arm)
   triglyceride (1-18:1, 2-18:1, 3-16:1) + H2O -> pmet_r_3293  (lipid particle)
   Genes: C5DXZ7_ZYGRC or C5E0P4_ZYGRC or C5DSL5_ZYGRC

373. TAG lipase (1-18:1, 2-18:1, 3-16:1), lipid particle (No1)
   0.00015579 prot_C5DXZ7 [cytoplasm] + pmet_r_3293 [lipid particle] -> H+ [lipid particle] + palmitoleate [lipid particle] + diglyceride (1-18:1, 2-18:1) [lipid particle]
   Genes: C5DXZ7_ZYGRC

374. TAG lipase (1-18:1, 2-18:1, 3-16:1), lipid particle (No2)
   0.00015579 prot_C5E0P4 [cytoplasm] + pmet_r_3293 [lipid particle] -> H+ [lipid particle] + palmitoleate [lipid particle] + diglyceride (1-18:1, 2-18:1) [lipid particle]
   Genes: C5E0P4_ZYGRC

375. TAG lipase (1-18:1, 2-18:1, 3-16:1), lipid particle (No3)
   0.00015579 prot_C5DSL5 [cytoplasm] + pmet_r_3293 [lipid particle] -> H+ [lipid particle] + palmitoleate [lipid particle] + diglyceride (1-18:1, 2-18:1) [lipid particle]
   Genes: C5DSL5_ZYGRC

376. TAG lipase (1-18:1, 2-18:1, 3-18:0), lipid particle (arm)
   triglyceride (1-18:1, 2-18:1, 3-18:0) + H2O -> pmet_r_3294  (lipid particle)
   Genes: C5DXZ7_ZYGRC or C5E0P4_ZYGRC or C5DSL5_ZYGRC

377. TAG lipase (1-18:1, 2-18:1, 3-18:0), lipid particle (No1)
   0.00015579 prot_C5DXZ7 [cytoplasm] + pmet_r_3294 [lipid particle] -> H+ [lipid particle] + stearate [lipid particle] + diglyceride (1-18:1, 2-18:1) [lipid particle]
   Genes: C5DXZ7_ZYGRC

378. TAG lipase (1-18:1, 2-18:1, 3-18:0), lipid particle (No2)
   0.00015579 prot_C5E0P4 [cytoplasm] + pmet_r_3294 [lipid particle] -> H+ [lipid particle] + stearate [lipid particle] + diglyceride (1-18:1, 2-18:1) [lipid particle]
   Genes: C5E0P4_ZYGRC

379. TAG lipase (1-18:1, 2-18:1, 3-18:0), lipid particle (No3)
   0.00015579 prot_C5DSL5 [cytoplasm] + pmet_r_3294 [lipid particle] -> H+ [lipid particle] + stearate [lipid particle] + diglyceride (1-18:1, 2-18:1) [lipid particle]
   Genes: C5DSL5_ZYGRC

380. TAG lipase (1-18:1, 2-18:1, 3-18:1), lipid particle (arm)
   triglyceride (1-18:1, 2-18:1, 3-18:1) + H2O -> pmet_r_3295  (lipid particle)
   Genes: C5DXZ7_ZYGRC or C5E0P4_ZYGRC or C5DSL5_ZYGRC

381. TAG lipase (1-18:1, 2-18:1, 3-18:1), lipid particle (No1)
   0.00015579 prot_C5DXZ7 [cytoplasm] + pmet_r_3295 [lipid particle] -> H+ [lipid particle] + oleate [lipid particle] + diglyceride (1-18:1, 2-18:1) [lipid particle]
   Genes: C5DXZ7_ZYGRC

382. TAG lipase (1-18:1, 2-18:1, 3-18:1), lipid particle (No2)
   0.00015579 prot_C5E0P4 [cytoplasm] + pmet_r_3295 [lipid particle] -> H+ [lipid particle] + oleate [lipid particle] + diglyceride (1-18:1, 2-18:1) [lipid particle]
   Genes: C5E0P4_ZYGRC

383. TAG lipase (1-18:1, 2-18:1, 3-18:1), lipid particle (No3)
   0.00015579 prot_C5DSL5 [cytoplasm] + pmet_r_3295 [lipid particle] -> H+ [lipid particle] + oleate [lipid particle] + diglyceride (1-18:1, 2-18:1) [lipid particle]
   Genes: C5DSL5_ZYGRC

384. PC phospholipase A2 (1-16:0, 2-16:1), lipid particle (No1)
   H2O [lipid particle] + phosphatidylcholine (1-16:0, 2-16:1) [lipid particle] + 0.00015579 prot_C5E0P4 [cytoplasm] -> H+ [lipid particle] + palmitoleate [lipid particle] + 1-acylglycerophosphocholine (16:0) [lipid particle]
   Genes: C5E0P4_ZYGRC

385. PC phospholipase A2 (1-16:1, 2-16:1), lipid particle (No1)
   H2O [lipid particle] + phosphatidylcholine (1-16:1, 2-16:1) [lipid particle] + 0.00015579 prot_C5E0P4 [cytoplasm] -> H+ [lipid particle] + palmitoleate [lipid particle] + 1-acylglycerophosphocholine (16:1) [lipid particle]
   Genes: C5E0P4_ZYGRC

386. PC phospholipase A2 (1-18:0, 2-16:1), lipid particle (No1)
   H2O [lipid particle] + phosphatidylcholine (1-18:0, 2-16:1) [lipid particle] + 0.00015579 prot_C5E0P4 [cytoplasm] -> H+ [lipid particle] + palmitoleate [lipid particle] + 1-acylglycerophosphocholine (18:0) [lipid particle]
   Genes: C5E0P4_ZYGRC

387. PC phospholipase A2 (1-18:1, 2-16:1), lipid particle (No1)
   H2O [lipid particle] + phosphatidylcholine (1-18:1, 2-16:1) [lipid particle] + 0.00015579 prot_C5E0P4 [cytoplasm] -> H+ [lipid particle] + palmitoleate [lipid particle] + 1-acylglycerophosphocholine (18:1) [lipid particle]
   Genes: C5E0P4_ZYGRC

388. PC phospholipase A2 (1-16:0, 2-18:1), lipid particle (No1)
   H2O [lipid particle] + phosphatidylcholine (1-16:0, 2-18:1) [lipid particle] + 0.00015579 prot_C5E0P4 [cytoplasm] -> H+ [lipid particle] + oleate [lipid particle] + 1-acylglycerophosphocholine (16:0) [lipid particle]
   Genes: C5E0P4_ZYGRC

389. PC phospholipase A2 (1-16:1, 2-18:1), lipid particle (No1)
   H2O [lipid particle] + phosphatidylcholine (1-16:1, 2-18:1) [lipid particle] + 0.00015579 prot_C5E0P4 [cytoplasm] -> H+ [lipid particle] + oleate [lipid particle] + 1-acylglycerophosphocholine (16:1) [lipid particle]
   Genes: C5E0P4_ZYGRC

390. PC phospholipase A2 (1-18:0, 2-18:1), lipid particle (No1)
   H2O [lipid particle] + phosphatidylcholine (1-18:0, 2-18:1) [lipid particle] + 0.00015579 prot_C5E0P4 [cytoplasm] -> H+ [lipid particle] + oleate [lipid particle] + 1-acylglycerophosphocholine (18:0) [lipid particle]
   Genes: C5E0P4_ZYGRC

391. PC phospholipase A2 (1-18:1, 2-18:1), lipid particle (No1)
   H2O [lipid particle] + phosphatidylcholine (1-18:1, 2-18:1) [lipid particle] + 0.00015579 prot_C5E0P4 [cytoplasm] -> H+ [lipid particle] + oleate [lipid particle] + 1-acylglycerophosphocholine (18:1) [lipid particle]
   Genes: C5E0P4_ZYGRC

392. PE phospholipase A2 (1-16:0, 2-16:1), lipid particle (No1)
   H2O [lipid particle] + phosphatidylethanolamine (1-16:0, 2-16:1) [lipid particle] + 0.00015579 prot_C5E0P4 [cytoplasm] -> H+ [lipid particle] + palmitoleate [lipid particle] + 1-acylglycerophosphoethanolamine (16:0) [lipid particle]
   Genes: C5E0P4_ZYGRC

393. PE phospholipase A2 (1-16:1, 2-16:1), lipid particle (No1)
   H2O [lipid particle] + phosphatidylethanolamine (1-16:1, 2-16:1) [lipid particle] + 0.00015579 prot_C5E0P4 [cytoplasm] -> H+ [lipid particle] + palmitoleate [lipid particle] + 1-acylglycerophosphoethanolamine (16:1) [lipid particle]
   Genes: C5E0P4_ZYGRC

394. PE phospholipase A2 (1-18:0, 2-16:1), lipid particle (No1)
   H2O [lipid particle] + phosphatidylethanolamine (1-18:0, 2-16:1) [lipid particle] + 0.00015579 prot_C5E0P4 [cytoplasm] -> H+ [lipid particle] + palmitoleate [lipid particle] + 1-acylglycerophosphoethanolamine (18:0) [lipid particle]
   Genes: C5E0P4_ZYGRC

395. PE phospholipase A2 (1-18:1, 2-16:1), lipid particle (No1)
   H2O [lipid particle] + phosphatidylethanolamine (1-18:1, 2-16:1) [lipid particle] + 0.00015579 prot_C5E0P4 [cytoplasm] -> H+ [lipid particle] + palmitoleate [lipid particle] + 1-acylglycerophosphoethanolamine (18:1) [lipid particle]
   Genes: C5E0P4_ZYGRC

396. PE phospholipase A2 (1-16:0, 2-18:1), lipid particle (No1)
   H2O [lipid particle] + phosphatidylethanolamine (1-16:0, 2-18:1) [lipid particle] + 0.00015579 prot_C5E0P4 [cytoplasm] -> H+ [lipid particle] + oleate [lipid particle] + 1-acylglycerophosphoethanolamine (16:0) [lipid particle]
   Genes: C5E0P4_ZYGRC

397. PE phospholipase A2 (1-16:1, 2-18:1), lipid particle (No1)
   H2O [lipid particle] + phosphatidylethanolamine (1-16:1, 2-18:1) [lipid particle] + 0.00015579 prot_C5E0P4 [cytoplasm] -> H+ [lipid particle] + oleate [lipid particle] + 1-acylglycerophosphoethanolamine (16:1) [lipid particle]
   Genes: C5E0P4_ZYGRC

398. PE phospholipase A2 (1-18:0, 2-18:1), lipid particle (No1)
   H2O [lipid particle] + phosphatidylethanolamine (1-18:0, 2-18:1) [lipid particle] + 0.00015579 prot_C5E0P4 [cytoplasm] -> H+ [lipid particle] + oleate [lipid particle] + 1-acylglycerophosphoethanolamine (18:0) [lipid particle]
   Genes: C5E0P4_ZYGRC

399. PE phospholipase A2 (1-18:1, 2-18:1), lipid particle (No1)
   H2O [lipid particle] + phosphatidylethanolamine (1-18:1, 2-18:1) [lipid particle] + 0.00015579 prot_C5E0P4 [cytoplasm] -> H+ [lipid particle] + oleate [lipid particle] + 1-acylglycerophosphoethanolamine (18:1) [lipid particle]
   Genes: C5E0P4_ZYGRC

400. CDP-diacylglycerol synthase (1-16:0, 2-16:1), mitochondrial membrane, EC 2.7.7.41
   phosphatidate (1-16:0, 2-16:1) + CTP + H+ -> diphosphate + CDP-diacylglycerol (1-16:0, 2-16:1)  (mitochondrial membrane)
   Genes: C5DPJ6_ZYGRC

401. CL synthase (1-16:0, 2-16:1, 3-16:0, 4-16:1), mitochondrial membrane, EC 2.7.8.41
   CDP-diacylglycerol (1-16:0, 2-16:1) + phosphatidylglycerol (1-16:0, 2-16:1) -> H+ + CMP + cardiolipin (1-16:0, 2-16:1, 3-16:0, 4-16:1)  (mitochondrial membrane)
   Genes: C5DXL2_ZYGRC

402. CL (1-16:0, 2-16:1, 3-16:0, 4-16:1) phospholipase (1-position), mitochondrial membrane, EC 3.5.1.-
   H2O + cardiolipin (1-16:0, 2-16:1, 3-16:0, 4-16:1) -> H+ + monolysocardiolipin (2-16:1, 3-16:0, 4-16:1) + palmitate  (mitochondrial membrane)
   Genes: C5DT80_ZYGRC

403. MLCL (2-16:1, 3-16:0, 4-16:1):PC (1-16:0, 2-16:1) acyltransferase, mitochondrial membrane, EC 2.3.1.23
   monolysocardiolipin (2-16:1, 3-16:0, 4-16:1) + phosphatidylcholine (1-16:0, 2-16:1) -> cardiolipin (1-16:1, 2-16:1, 3-16:0, 4-16:1) + 1-acylglycerophosphocholine (16:0)  (mitochondrial membrane)
   Genes: C5DQZ6_ZYGRC

404. CL (1-16:1, 2-16:1, 3-16:0, 4-16:1) phospholipase (3-position), mitochondrial membrane, EC 3.5.1.-
   H2O + cardiolipin (1-16:1, 2-16:1, 3-16:0, 4-16:1) -> H+ + palmitate + monolysocardiolipin (1-16:1, 2-16:1, 4-16:1)  (mitochondrial membrane)
   Genes: C5DT80_ZYGRC

405. MLCL (1-16:1, 2-16:1, 4-16:1):PC (1-16:0, 2-16:1) acyltransferase, mitochondrial membrane, EC 2.3.1.23
   monolysocardiolipin (1-16:1, 2-16:1, 4-16:1) + phosphatidylcholine (1-16:0, 2-16:1) -> cardiolipin (1-16:1, 2-16:1, 3-16:1, 4-16:1) + 1-acylglycerophosphocholine (16:0)  (mitochondrial membrane)
   Genes: C5DQZ6_ZYGRC

406. MLCL (2-16:1, 3-16:1, 4-16:1):PC (1-16:0, 2-16:1) acyltransferase, mitochondrial membrane (reversible), EC 2.3.1.23
   cardiolipin (1-16:1, 2-16:1, 3-16:1, 4-16:1) + 1-acylglycerophosphocholine (16:0) -> monolysocardiolipin (2-16:1, 3-16:1, 4-16:1) + phosphatidylcholine (1-16:0, 2-16:1)  (mitochondrial membrane)
   Genes: C5DQZ6_ZYGRC

407. MLCL (2-16:1, 3-16:1, 4-16:1):PC (1-16:0, 2-16:1) acyltransferase, mitochondrial membrane, EC 2.3.1.23
   monolysocardiolipin (2-16:1, 3-16:1, 4-16:1) + phosphatidylcholine (1-16:0, 2-16:1) -> cardiolipin (1-16:1, 2-16:1, 3-16:1, 4-16:1) + 1-acylglycerophosphocholine (16:0)  (mitochondrial membrane)
   Genes: C5DQZ6_ZYGRC

408. MLCL (2-16:1, 3-16:1, 4-16:1):PC (1-16:1, 2-16:1) acyltransferase, mitochondrial membrane (reversible), EC 2.3.1.23
   cardiolipin (1-16:1, 2-16:1, 3-16:1, 4-16:1) + 1-acylglycerophosphocholine (16:1) -> monolysocardiolipin (2-16:1, 3-16:1, 4-16:1) + phosphatidylcholine (1-16:1, 2-16:1)  (mitochondrial membrane)
   Genes: C5DQZ6_ZYGRC

409. MLCL (2-16:1, 3-16:1, 4-16:1):PC (1-16:1, 2-16:1) acyltransferase, mitochondrial membrane, EC 2.3.1.23
   monolysocardiolipin (2-16:1, 3-16:1, 4-16:1) + phosphatidylcholine (1-16:1, 2-16:1) -> cardiolipin (1-16:1, 2-16:1, 3-16:1, 4-16:1) + 1-acylglycerophosphocholine (16:1)  (mitochondrial membrane)
   Genes: C5DQZ6_ZYGRC

410. MLCL (2-16:1, 3-16:1, 4-16:1):PC (1-18:0, 2-16:1) acyltransferase, mitochondrial membrane (reversible), EC 2.3.1.23
   cardiolipin (1-16:1, 2-16:1, 3-16:1, 4-16:1) + 1-acylglycerophosphocholine (18:0) -> monolysocardiolipin (2-16:1, 3-16:1, 4-16:1) + phosphatidylcholine (1-18:0, 2-16:1)  (mitochondrial membrane)
   Genes: C5DQZ6_ZYGRC

411. MLCL (2-16:1, 3-16:1, 4-16:1):PC (1-18:0, 2-16:1) acyltransferase, mitochondrial membrane, EC 2.3.1.23
   monolysocardiolipin (2-16:1, 3-16:1, 4-16:1) + phosphatidylcholine (1-18:0, 2-16:1) -> cardiolipin (1-16:1, 2-16:1, 3-16:1, 4-16:1) + 1-acylglycerophosphocholine (18:0)  (mitochondrial membrane)
   Genes: C5DQZ6_ZYGRC

412. MLCL (2-16:1, 3-16:1, 4-16:1):PC (1-18:1, 2-16:1) acyltransferase, mitochondrial membrane (reversible), EC 2.3.1.23
   cardiolipin (1-16:1, 2-16:1, 3-16:1, 4-16:1) + 1-acylglycerophosphocholine (18:1) -> monolysocardiolipin (2-16:1, 3-16:1, 4-16:1) + phosphatidylcholine (1-18:1, 2-16:1)  (mitochondrial membrane)
   Genes: C5DQZ6_ZYGRC

413. MLCL (2-16:1, 3-16:1, 4-16:1):PC (1-18:1, 2-16:1) acyltransferase, mitochondrial membrane, EC 2.3.1.23
   monolysocardiolipin (2-16:1, 3-16:1, 4-16:1) + phosphatidylcholine (1-18:1, 2-16:1) -> cardiolipin (1-16:1, 2-16:1, 3-16:1, 4-16:1) + 1-acylglycerophosphocholine (18:1)  (mitochondrial membrane)
   Genes: C5DQZ6_ZYGRC

414. MLCL (1-16:1, 2-16:1, 4-16:1):PC (1-16:0, 2-16:1) acyltransferase, mitochondrial membrane (reversible), EC 2.3.1.23
   cardiolipin (1-16:1, 2-16:1, 3-16:1, 4-16:1) + 1-acylglycerophosphocholine (16:0) -> monolysocardiolipin (1-16:1, 2-16:1, 4-16:1) + phosphatidylcholine (1-16:0, 2-16:1)  (mitochondrial membrane)
   Genes: C5DQZ6_ZYGRC

Subsystem: Glycerophospholipid metabolism